Organism: Kushneria marisflavi. Proteins placed by automatic annotation (unreviewed entries).

Sub-pathway: glutathione from L-cysteine and L-glutamate
Step 1 of 2: glutamate--cysteine ligase (EC 6.3.2.2). Genes: gshA (B9H00_13695, A0A240UR62)
  L-cysteine + L-glutamate + ATP = gamma-L-glutamyl-L-cysteine + ADP + phosphate + H(+) [RHEA:13285]
Step 2 of 2: glutathione synthase (EC 6.3.2.3). Genes: gshB (B9H00_07950, A0A240UPF1)
  gamma-L-glutamyl-L-cysteine + glycine + ATP = glutathione + ADP + phosphate + H(+) [RHEA:13557]

Pathway: glutathione biosynthesis (sulfur metabolism) in Kushneria marisflavi.
